Lysine metabolism in Chitinophaga rupis DSM 21039
Subsystem of EMBL GEMs Chitinophaga rupis DSM 21039, a genome-scale metabolic model of Chitinophaga rupis DSM 21039. It holds 16 reactions and 11 genes.
The model file names no subsystems; reactions are grouped by the subsystem or pathway that their identifiers have in BiGG, VMH, KEGG or MetaCyc, so a group may be only a fragment of its pathway.

- L-Lysine + O2 -> CO2 + H+ + H2O + 5-Aminopentanamide in the cytosol. Lysine oxygenase (EC 1.13.12.2), encoded by WP_089908447.1.
- H2O + 5-Aminopentanamide -> 5-Aminopentanoate + Ammonia in the cytosol. APENTAMAH (EC 3.5.1.30), encoded by WP_089907441.1.
- 2-Oxoglutarate + 5-Aminopentanoate <-> L-Glutamate + 5-Oxopentanoate in the cytosol. 5-aminopentanoate:2-oxoglutarate aminotransferase (EC 2.6.1.48), encoded by WP_089908248.1.
- L-Glutamate + 2 Oxoadipate <-> 2-Oxoglutarate + L 2 Aminoadipate in the cytosol. 2 aminoadipate transaminase (EC 2.6.1.39), no gene assigned.
- H2O + NAD+ + 5-Oxopentanoate -> 2 H+ + NADH + Glutarate in the cytosol. Glutarate-semialdehyde:NAD+ oxidoreductase (EC 1.2.1.20), encoded by WP_089912992.1 or WP_089918978.1.
- ATP + CoA + Glutarate -> ADP + Phosphate + Glutaryl-CoA in the cytosol. Glutaryl-CoA synthetase (EC 6.2.1.6), encoded by WP_089920388.1.
- FAD + H+ + Glutaryl-CoA -> Crotonoyl-CoA + CO2 + FADH2 in the cytosol. Glutaryl-CoA dehydrogenase (citosol) (EC 1.3.99.7), encoded by WP_089921452.1.
- L-Lysine <-> D-Lysine in the cytosol. Lysine racemase (EC 5.1.1.9), no gene assigned.
- Pyruvate + D-Lysine <-> D-Alanine + 6-Amino-2-oxohexanoate in the cytosol. D Lysinepyruvate aminotransferase, no gene assigned.
- 6-Amino-2-oxohexanoate <-> H2O + Delta1-Piperideine-2-carboxylate in the cytosol. PPD2CSPp spontaneous cyclization reaction, no gene assigned.
- H+ + NADPH + Delta1-Piperideine-2-carboxylate -> NADP+ + L-Pipecolate in the cytosol. L PipecolateNADP 2 oxidoreductase (EC 1.5.1.21), no gene assigned.
- O2 + L-Pipecolate -> H+ + Hydrogen peroxide + 2,3,4,5-Tetrahydropyridine-2-carboxylate in the cytosol. L Pipecolateoxygen 1 6 oxidoreductase (EC 1.5.3.7), encoded by WP_089917729.1.
- H+ + H2O + 2,3,4,5-Tetrahydropyridine-2-carboxylate <-> L 2 Aminoadipate 6 semialdehyde in the cytosol. AAPSAS (EC 1.2.1.31, 1.4.1.18), no gene assigned.
- H2O + NAD+ + L 2 Aminoadipate 6 semialdehyde -> 2 H+ + NADH + L 2 Aminoadipate in the cytosol. L-aminoadipate-semialdehyde dehydrogenase (NADH) (EC 1.2.1.31), encoded by WP_089917016.1.
- H+ + 2 Oxoadipate + Lipoamide -> CO2 + S-Glutaryldihydrolipoamide in the cytosol. 2 Oxoadipatelipoamde 2 oxidoreductase decarboxylating and acceptor succinylating (EC 1.2.4.2), encoded by WP_089917581.1.
- CoA + S-Glutaryldihydrolipoamide -> Dihydrolipoamide + Glutaryl-CoA in the cytosol. Glutaryl CoAdihydrolipoamide S succinyltransferase (EC 2.3.1.61), encoded by WP_089917582.1.